Menaquinone biosynthesis in Candidatus Vallotia cooleyia

Genome GCF_020541305.1 (Betaproteobacteria); 1 of 12 orthologous groups present.

- MenH, 2-succinyl-6-hydroxy-2,4-cyclohexadiene-1-carboxylate synthase (COG0596; EC 4.2.99.20): GJV44_RS04350 (WP_226806947.1, 291 aa)
Not found in this genome: MenF (COG1169), MenD (COG1165), MenC (COG1441), MenE/FadK (COG0318), MenB (COG0447), FadM (COG0824), MenA (COG1575), MqnA (COG1427), Add (COG1816), MtnN (COG0775), MqnD (COG2107)
